Pathway: Teichoic acid biosynthesis - Nibricoccus aquaticus HZ-65
KEGG pathway vbh00552
Organism: Nibricoccus aquaticus HZ-65 (Prokaryotes > Bacteria > Verrucomicrobiota > Nibricoccus)
Projected from a reference pathway through KEGG orthologs, so not all of it need apply to this organism.
Class: Metabolism > Glycan biosynthesis and metabolism

Reactions
- di-trans,poly-cis-Undecaprenyl diphosphate => di-trans,poly-cis-Undecaprenyl phosphate. di-trans,poly-cis-Undecaprenyl diphosphate + H2O <=> di-trans,poly-cis-Undecaprenyl phosphate + Orthophosphate (R05627, EC 3.6.1.27). Catalysed by undecaprenyl-diphosphatase: CMV30_02435.
- N-Acetyl-alpha-D-glucosaminyl-diphospho-ditrans,octacis-undecaprenol + UDP-N-acetyl-D-mannosamine => N-Acetyl-beta-D-mannosaminyl-(1->4)-N-acetyl-alpha-D-glucosaminyl-diphospho-ditrans,octacis-undecaprenol. UDP-N-acetyl-D-mannosamine + N-Acetyl-alpha-D-glucosaminyl-diphospho-ditrans,octacis-undecaprenol <=> N-Acetyl-beta-D-mannosaminyl-(1->4)-N-acetyl-alpha-D-glucosaminyl-diphospho-ditrans,octacis-undecaprenol + UDP (R06129, EC 2.4.1.187). Catalysed by N-acetylglucosaminyldiphosphoundecaprenol N-acetyl-beta-D-mannosaminyltransferase: CMV30_13915.
- UDP-D-glucose + 1,2-Diacyl-sn-glycerol => beta-Glc-DAG. UDP-D-glucose + 1,2-Diacyl-sn-glycerol <=> UDP + beta-Glc-DAG (R12898, EC 2.4.1.315). Catalysed by processive 1,2-diacylglycerol beta-glucosyltransferase: CMV30_10460, CMV30_13670.
- UDP-D-glucose + beta-Glc-DAG => Glc2-DAG. UDP-D-glucose + beta-Glc-DAG <=> UDP + Glc2-DAG (R12899, EC 2.4.1.315). Catalysed by processive 1,2-diacylglycerol beta-glucosyltransferase: CMV30_10460, CMV30_13670.
- UDP-D-glucose + 1,2-Diacyl-sn-glycerol => alpha-Glc-DAG. UDP-D-glucose + 1,2-Diacyl-sn-glycerol <=> UDP + alpha-Glc-DAG (R12902, EC 2.4.1.337). Catalysed by 1,2-diacylglycerol 3-alpha-glucosyltransferase: CMV30_01400.
